(S)-allantoin degradation in Marinomonas spartinae

Class: Nitrogen metabolism. Proteins placed by automatic annotation (unreviewed entries).

Sub-pathway: (S)-ureidoglycolate from allantoate (aminidohydrolase route)
Step 1 of 1: allantoicase (EC 3.5.3.4). Genes: alc (MSP8886_01617, A0A1A8TC96)
  allantoate + H2O = (S)-ureidoglycolate + urea [RHEA:11016]
